Inorganic Ion Transport and Metabolism in Edaphobacillus lindanitolerans MNA4
Subsystem of EMBL GEMs Edaphobacillus lindanitolerans MNA4, a genome-scale metabolic model of Edaphobacillus lindanitolerans MNA4. It holds 27 reactions and 8 genes.
The model file names no subsystems; reactions are grouped by the subsystem or pathway that their identifiers have in BiGG, VMH, KEGG or MetaCyc, so a group may be only a fragment of its pathway.

- Calcium [cytosol] + Sodium [periplasm] <-> Sodium [cytosol] + Calcium [periplasm]. Calcium / sodium antiporter (1:1), encoded by WP_076757388.1.
- 4 Cu+ + 4 H+ + O2 -> 4 Cu2+ + 2 H2O in the periplasm. Cuprous Oxidase (Cu+1) (EC 1.16.3), encoded by WP_076756559.1.
- Cu2+ [periplasm] -> Cu2+ [cytosol]. Copper transport in via permease (no H+), encoded by WP_076759109.1.
- ATP [cytosol] + Cu2+ [cytosol] + H2O [cytosol] -> ADP [cytosol] + H+ [cytosol] + Phosphate [cytosol] + Cu2+ [periplasm]. Copper (Cu+2) ABC transporter (periplasm) (EC 3.6.3.4), encoded by WP_076759158.1.
- Fe2+ [periplasm] -> Fe2+ [cytosol]. Iron (+2) transport in via permease (no H+), encoded by WP_076759109.1.
- 4 Fe2+ + 4 H+ + O2 -> 4 Fe3+ + 2 H2O in the periplasm. Ferroxidase (EC 1.16.3.1), encoded by WP_076756559.1.
- ATP [cytosol] + H2O [cytosol] + Hg2+ [cytosol] -> ADP [cytosol] + H+ [cytosol] + Phosphate [cytosol] + Hg2+ [periplasm]. Mercury (Hg+2) ABC transporter (periplasm), encoded by WP_076759158.1.
- H+ [periplasm] + Potassium [periplasm] -> H+ [cytosol] + Potassium [cytosol]. Potassium transport in via proton symport (periplasm), encoded by WP_076757337.1.
- ATP [cytosol] + H2O [cytosol] + Magnesium [periplasm] -> ADP [cytosol] + H+ [cytosol] + Magnesium [cytosol] + Phosphate [cytosol]. Magnesium (Mg+2) ABC transporter (ubtake, periplasm) (EC 3.6.3.2), encoded by WP_076759744.1.
- Sodium [cytosol] + H+ [periplasm] -> H+ [cytosol] + Sodium [periplasm]. Sodium transport out via proton antiport (cytoplasm to periplasm), encoded by WP_076756849.1.
- Ammonium [periplasm] <-> Ammonium [cytosol]. Ammonia reversible transport (periplasm), spontaneous (no gene).
- H+ [periplasm] + Nitrite [periplasm] <-> H+ [cytosol] + Nitrite [cytosol]. Nitrite transport in via proton symport, reversible (periplasm), no gene assigned.
- O2 [periplasm] <-> O2 [cytosol]. O2 transport via diffusion (periplasm), spontaneous (no gene).
- ATP [cytosol] + Cadmium [cytosol] + H2O [cytosol] -> ADP [cytosol] + H+ [cytosol] + Phosphate [cytosol] + Cadmium [periplasm]. Cadmium (Cd+2) ABC transporter (periplasm) (EC 3.6.3.46), encoded by WP_076759158.1.
- Cadmium [periplasm] -> Cadmium [cytosol]. Cadmium (+2) transport in via permease (no H+), encoded by WP_076759109.1.
- Cadmium [cytosol] + H+ [periplasm] -> H+ [cytosol] + Cadmium [periplasm]. Cadmium (Cd+2) transport out via proton antiport (periplasm), encoded by WP_076759742.1.
- ATP [cytosol] + Co2+ [cytosol] + H2O [cytosol] -> ADP [cytosol] + H+ [cytosol] + Phosphate [cytosol] + Co2+ [periplasm]. Cobalt (Co+2) ABC transporter (periplasm), encoded by WP_076759158.1.
- Co2+ [periplasm] -> Co2+ [cytosol]. Cobalt transport in via permease (no H+), encoded by WP_076759109.1.
- Co2+ [cytosol] + H+ [periplasm] -> H+ [cytosol] + Co2+ [periplasm]. Cobalt (Co+2) transport out via proton antiport (periplasm), encoded by WP_076759742.1.
- Mn2+ [cytosol] + H+ [periplasm] -> H+ [cytosol] + Mn2+ [periplasm]. Manganese (Mn+2) transport out via proton antiport (periplasm), encoded by WP_076759742.1.
- Mn2+ [periplasm] -> Mn2+ [cytosol]. Manganese transport in via permease (no H+), encoded by WP_076759109.1.
- ATP [cytosol] + H2O [cytosol] + Nickel [cytosol] -> ADP [cytosol] + H+ [cytosol] + Phosphate [cytosol] + Nickel [periplasm]. Nickle (Ni+2) ABC transporter (periplasm) (EC 3.6.3.24), encoded by WP_076759158.1.
- Nickel [periplasm] -> Nickel [cytosol]. Nickel (+2) transport in via permease (no H+), no gene assigned.
- Nickel [cytosol] + H+ [periplasm] -> H+ [cytosol] + Nickel [periplasm]. Nickle (Ni+2) transport out via proton antiport (periplasm), encoded by WP_076759742.1.
- ATP [cytosol] + H2O [cytosol] + Zinc [cytosol] -> ADP [cytosol] + H+ [cytosol] + Phosphate [cytosol] + Zinc [periplasm]. Zinc (Zn+2) ABC transporter, efflux (periplasm) (EC 3.6.3.5), encoded by WP_076759158.1.
- Zinc [periplasm] -> Zinc [cytosol]. Zinc transport in via permease (no H+), encoded by WP_076759109.1.
- Zinc [cytosol] + H+ [periplasm] -> H+ [cytosol] + Zinc [periplasm]. Zinc (Zn+2) transport out via proton antiport (periplasm), encoded by WP_076759742.1.